Organism: Neisseria weaveri. Proteins placed by automatic annotation (unreviewed entries).

Sub-pathway: GMP from XMP (L-Gln route)
Step 1 of 1: GMP synthase (glutamine-hydrolyzing) (EC 6.3.5.2). Genes: guaA (NCTC12742_01945, A0A3S4Z5N4)
  XMP + L-glutamine + ATP + H2O = GMP + L-glutamate + AMP + diphosphate + 2 H(+) [RHEA:11680]

Pathway: GMP biosynthesis (purine metabolism) in Neisseria weaveri.
